AMP biosynthesis via de novo pathway in Rouxiella badensis

Class: Purine metabolism. Proteins placed by automatic annotation (unreviewed entries).

Sub-pathway: AMP from IMP
Step 1 of 2: adenylosuccinate synthase (EC 6.3.4.4). Genes: purA (BS640_12815, A0A1X0WEI4), purA (BS640_06545, A0A1X0WHG5)
  IMP + L-aspartate + GTP = N(6)-(1,2-dicarboxyethyl)-AMP + GDP + phosphate + 2 H(+) [RHEA:15753]
Step 2 of 2: adenylosuccinate lyase (EC 4.3.2.2). Genes: BS640_09240 (A0A1X0WGA8)
  (2S)-2-[5-amino-1-(5-phospho-beta-D-ribosyl)imidazole-4-carboxamido]succinate = 5-amino-1-(5-phospho-beta-D-ribosyl)imidazole-4-carboxamide + fumarate [RHEA:23920]
  N(6)-(1,2-dicarboxyethyl)-AMP = fumarate + AMP [RHEA:16853]
